Urea cycle in Rhodotorula diobovata

Class: Nitrogen metabolism. Proteins placed by automatic annotation (unreviewed entries).

Sub-pathway: L-ornithine and urea from L-arginine
Step 1 of 1: arginase (EC 3.5.3.1). Genes: DMC30DRAFT_429508 (A0A5C5FNU7)
  L-arginine + H2O = urea + L-ornithine [RHEA:20569]
